Non-homologous end-joining - Pandoraea faecigallinarum
KEGG pathway pfg03450
Organism: Pandoraea faecigallinarum (Prokaryotes > Bacteria > Betaproteobacteria > Pandoraea)
Projected from a reference pathway through KEGG orthologs, so not all of it need apply to this organism.
Class: Genetic Information Processing > Replication and repair

Nonhomologous end joining (NHEJ) eliminates DNA double-strand breaks (DSBs) by direct ligation. NHEJ involves binding of the KU heterodimer to double-stranded DNA ends, recruitment of DNA-PKcs (MRX complex in yeast), processing of ends, and recruitment of the DNA ligase IV (LIG4)-XRCC4 complex, which brings about ligation. A recent study shows that bacteria accomplish NHEJ using just two proteins (Ku and DNA ligase), whereas eukaryotes require many factors. NHEJ repairs DSBs at all stages of the cell cycle, bringing about the ligation of two DNA DSBs without the need for sequence homology, and so is error-prone.

Genes
AB870_14555: Ku protein [K10979]
AB870_14550: hypothetical protein [K01971; EC 6.5.1.1]
